Protein homeostasis > proteolysis > metallopeptidase activities > carboxypeptidase activities > M14-class carboxypeptidase (SOL)
Magnolia biondii, MapMan bin assignment (PLAZA 5.0)

Identifier: 19.4.5.7.2
Parent bin: Protein homeostasis > proteolysis > metallopeptidase activities > carboxypeptidase activities

Genes assigned to this bin (1):
- MBI01_g34168_MAGBIO
